Erythritol degradation in Fulvimarina pelagi HTCC2506

Class: Carbohydrate metabolism. Proteins placed by automatic annotation (unreviewed entries).

Member: L-erythrulose-1-phosphate isomerase (EC 5.3.1.33). Genes: tpiA (FP2506_11132, Q0FZ53)
  L-erythrulose 1-phosphate = D-erythrulose 4-phosphate [RHEA:49588]
